5-phospho-alpha-D-ribose 1-diphosphate biosynthesis in Phyllobacterium zundukense

Class: Metabolic intermediate biosynthesis. Proteins placed by automatic annotation (unreviewed entries).

Sub-pathway: 5-phospho-alpha-D-ribose 1-diphosphate from D-ribose 5-phosphate (route I)
Step 1 of 1: ribose-phosphate diphosphokinase (EC 2.7.6.1). Genes: prs (B5P45_10815, A0A2N9VZD7)
  D-ribose 5-phosphate + ATP = 5-phospho-alpha-D-ribose 1-diphosphate + AMP + H(+) [RHEA:15609]

Sub-pathway: 5-phospho-alpha-D-ribose 1-diphosphate from D-ribose 5-phosphate (route II)
Step 3 of 3: ribose 1,5-bisphosphate phosphokinase (EC 2.7.4.23). Genes: phnN (B5P45_04650, A0A2N9W2R5)
  alpha-D-ribose 1,5-bisphosphate + ATP = 5-phospho-alpha-D-ribose 1-diphosphate + ADP [RHEA:20109]

Not placed at a step:
Member: phosphopentomutase (EC 5.4.2.7). Genes: deoB (B5P45_25955, A0A2N9VSI8)
  alpha-D-ribose 1-phosphate = D-ribose 5-phosphate [RHEA:18793]
  2-deoxy-alpha-D-ribose 1-phosphate = 2-deoxy-D-ribose 5-phosphate [RHEA:27658]
